DTDP-L-rhamnose biosynthesis in Cytophaga hutchinsonii ATCC 33406

Class: Carbohydrate biosynthesis. Proteins placed by automatic annotation (unreviewed entries).

Member: dTDP-4-dehydrorhamnose 3,5-epimerase (EC 5.1.3.13). Genes: rmlC (CHU_3843, A0A6N4SXV5)
  dTDP-4-dehydro-6-deoxy-alpha-D-glucose = dTDP-4-dehydro-beta-L-rhamnose [RHEA:16969]
Member: dTDP-4-dehydrorhamnose reductase (EC 1.1.1.133). Genes: rfbD (CHU_0494, A0A6N4SNC8)
  dTDP-beta-L-rhamnose + NADP(+) = dTDP-4-dehydro-beta-L-rhamnose + NADPH + H(+) [RHEA:21796]
